Trehalose biosynthesis in Estrella lausannensis

Class: Glycan biosynthesis. Proteins placed by automatic annotation (unreviewed entries).

Member: trehalose-phosphatase (EC 3.1.3.12). Genes: otsB (ELAC_1788, A0A0H5DS64)
  alpha,alpha-trehalose 6-phosphate + H2O = alpha,alpha-trehalose + phosphate [RHEA:23420]
